DTTP biosynthesis in Rodentolepis nana

Class: Pyrimidine metabolism. Proteins placed by automatic annotation (unreviewed entries).

Member: thymidylate synthase (EC 2.1.1.45). Genes: HNAJ_LOCUS74 (A0A0R3SZY0)
  dUMP + (6R)-5,10-methylene-5,6,7,8-tetrahydrofolate = 7,8-dihydrofolate + dTMP [RHEA:12104]
